A KEGG organism pathway
Organism: Culicoides brevitarsis (Eukaryotes > Animals > Insects > Diptera)
Projected from a reference pathway through KEGG orthologs, so not all of it need apply to this organism.

Reaction sequence 1:
(1) Propanoyl-CoA <=> Propenoyl-CoA. Electron-transferring flavoprotein + Propanoyl-CoA <=> Reduced electron-transferring flavoprotein + Propenoyl-CoA (R04432, EC 1.3.8.1). Catalysed by butyryl-CoA dehydrogenase: 134830708, Arc42 (134831404).
(2) Propenoyl-CoA <=> 3-Hydroxypropionyl-CoA. 3-Hydroxypropionyl-CoA <=> Propenoyl-CoA + H2O (R03045, EC 4.2.1.17). Catalysed by enoyl-CoA hydratase: Echs1 (134836708); enoyl-CoA hydratase / long-chain 3-hydroxyacyl-CoA dehydrogenase: Mtpalpha (134831240).
(3) 3-Hydroxypropionyl-CoA <=> 3-Hydroxypropanoate. 3-Hydroxypropanoate + CoA <=> 3-Hydroxypropionyl-CoA + H2O (R03158, EC 3.1.2.4). Catalysed by 3-hydroxyisobutyryl-CoA hydrolase: Hibch (134833136).
(4) 3-Hydroxypropanoate <=> 3-Oxopropanoate. 3-Hydroxypropanoate + NAD+ <=> 3-Oxopropanoate + NADH + H+ (R01608, EC 1.1.1.59). Catalysed by 3-hydroxyisobutyrate/3-hydroxypropionate dehydrogenase: 134829394.
(5) 3-Oxopropanoate => Acetyl-CoA. 3-Oxopropanoate + CoA + NAD+ <=> Acetyl-CoA + CO2 + NADH + H+ (R00705, EC 1.2.1.18, 1.2.1.27). Catalysed by malonate-semialdehyde dehydrogenase (acetylating) / methylmalonate-semialdehyde dehydrogenase: 134837739. Alternatively: 3-Oxopropanoate + CoA + NADP+ <=> Acetyl-CoA + CO2 + NADPH + H+ (R00706, EC 1.2.1.18). Catalysed by malonate-semialdehyde dehydrogenase (acetylating) / methylmalonate-semialdehyde dehydrogenase: 134837739.

Reaction sequence 2:
(1) Uracil <=> 5,6-Dihydrouracil. 5,6-Dihydrouracil + NADP+ <=> Uracil + NADPH + H+ (R00978, EC 1.3.1.2). Catalysed by dihydropyrimidine dehydrogenase (NADP+): su(r) (134833406).
(2) 5,6-Dihydrouracil <=> 3-Ureidopropionate. 5,6-Dihydrouracil + H2O <=> 3-Ureidopropionate (R02269, EC 3.5.2.2). Catalysed by dihydropyrimidinase: CRMP (134830641).
(3) 3-Ureidopropionate <=> beta-Alanine. 3-Ureidopropionate + H2O <=> beta-Alanine + CO2 + Ammonia (R00905, EC 3.5.1.6). Catalysed by beta-ureidopropionase: 134829476.
(4) New starting compound: Thymine => (R)-5,6-Dihydrothymine. (R)-5,6-Dihydrothymine + NADP+ <=> Thymine + NADPH + H+ (R01415, EC 1.3.1.2). Catalysed by dihydropyrimidine dehydrogenase (NADP+): su(r).
(5) (R)-5,6-Dihydrothymine => (R)-3-Ureidoisobutyrate. (R)-5,6-Dihydrothymine + H2O <=> (R)-3-Ureidoisobutyrate (R03055, EC 3.5.2.2). Catalysed by dihydropyrimidinase: CRMP.
(6) (R)-3-Ureidoisobutyrate => (R)-3-Amino-2-methylpropanoate. (R)-3-Ureidoisobutyrate + H2O <=> (R)-3-Amino-2-methylpropanoate + CO2 + Ammonia (R04666, EC 3.5.1.6). Catalysed by beta-ureidopropionase: 134829476.

Further reactions:
* beta-Alanine <=> 3-Oxopropanoate. beta-Alanine + 2-Oxoglutarate <=> 3-Oxopropanoate + L-Glutamate (R00908, EC 2.6.1.19). Catalysed by 4-aminobutyrate aminotransferase / (S)-3-amino-2-methylpropionate transaminase: Gabat (134832119).
* Carnosine => beta-Alanine + L-Histidine. Carnosine + H2O <=> beta-Alanine + L-Histidine (R01166, EC 3.4.13.18). Catalysed by cytosolic nonspecific dipeptidase: Cndp2 (134830457).
* L-Aspartate => beta-Alanine. L-Aspartate <=> beta-Alanine + CO2 (R00489, EC 4.1.1.11, 4.1.1.15). Catalysed by glutamate decarboxylase: Gad1 (134829982); sulfinoalanine decarboxylase / aspartate 1-decarboxylase: black (134829258), 134837785, 134838480.
* Spermine => Spermidine + 3-Aminopropanal. Spermine + Oxygen + H2O <=> Spermidine + 3-Aminopropanal + Hydrogen peroxide (R09076, EC 1.5.3.16). Catalysed by spermine oxidase: 134829712, 134834358, 134836584, 134837421.
* 3-Aminopropanal => beta-Alanine. 3-Aminopropanal + NAD+ + H2O <=> beta-Alanine + NADH + H+ (R00904, EC 1.2.1.3, 1.2.1.5). Catalysed by aldehyde dehydrogenase (NAD+): 134829962, Aldh (134833602); aldehyde dehydrogenase (NAD(P)+): Aldh-III (134834016), 134834159; aldehyde dehydrogenase family 7 member A1: Aldh7A1 (134828191).
* 4-Aminobutyraldehyde => 4-Aminobutanoate. 4-Aminobutyraldehyde + NAD+ + H2O <=> 4-Aminobutanoate + NADH + H+ (R02549, EC 1.2.1.3). Catalysed by aldehyde dehydrogenase (NAD+): 134829962, Aldh; aldehyde dehydrogenase family 7 member A1: Aldh7A1.

Other genes on the map:
* 134830056: peroxisomal acyl-coenzyme
* ACOX1 (134831107): probable peroxisomal acyl-coenzyme
* Acox3 (134834040): peroxisomal acyl-coenzyme

The pathway described above: beta-Alanine metabolism - Culicoides brevitarsis
KEGG pathway cbri00410
Class: Metabolism > Metabolism of other amino acids

Modules complete in this genome:
* Pyrimidine degradation, uracil => beta-alanine, thymine => 3-aminoisobutanoate (M00046)
* Malonate semialdehyde pathway, propanoyl-CoA => acetyl-CoA (M00013)
